Transport, Inner Membrane in Alkaliphilus peptidifermentans DSM 18978
Subsystem of EMBL GEMs Alkaliphilus peptidifermentans DSM 18978, a genome-scale metabolic model of Alkaliphilus peptidifermentans DSM 18978. It holds 99 reactions and 41 genes.
The model file names no subsystems; reactions are grouped by the subsystem or pathway that their identifiers have in BiGG, VMH, KEGG or MetaCyc, so a group may be only a fragment of its pathway.

1. 1,2 diacylglycerol transport via flipping (periplasm to cytoplasm, n-C12:0)
   1,2-Diacyl-sn-glycerol (didodecanoyl, n-C12:0) [periplasm] -> 1,2-Diacyl-sn-glycerol (didodecanoyl, n-C12:0) [cytosol]

2. 1,2 diacylglycerol transport via flipping (periplasm to cytoplasm, n-C14:0)
   1,2-Diacyl-sn-glycerol (ditetradecanoyl, n-C14:0) [periplasm] -> 1,2-Diacyl-sn-glycerol (ditetradecanoyl, n-C14:0) [cytosol]

3. 1,2 diacylglycerol transport via flipping (periplasm to cytoplasm, n-C16:0)
   1,2-Diacyl-sn-glycerol (dihexadecanoyl, n-C16:0) [periplasm] -> 1,2-Diacyl-sn-glycerol (dihexadecanoyl, n-C16:0) [cytosol]

4. 1,2 diacylglycerol transport via flipping (periplasm to cytoplasm, n-C16:1)
   1,2-Diacyl-sn-glycerol (dihexadec-9-enoyl, n-C16:1) [periplasm] -> 1,2-Diacyl-sn-glycerol (dihexadec-9-enoyl, n-C16:1) [cytosol]

5. 1,2 diacylglycerol transport via flipping (periplasm to cytoplasm, n-C18:0)
   1,2-Diacyl-sn-glycerol (dioctadecanoyl, n-C18:0) [periplasm] -> 1,2-Diacyl-sn-glycerol (dioctadecanoyl, n-C18:0) [cytosol]

6. 1,2 diacylglycerol transport via flipping (periplasm to cytoplasm, n-C18:1)
   1,2-Diacyl-sn-glycerol (dioctadec-11-enoyl, n-C18:1) [periplasm] -> 1,2-Diacyl-sn-glycerol (dioctadec-11-enoyl, n-C18:1) [cytosol]

7. 2-Acyl-sn-glycero-3-phosphoethanolamine (n-C12:0) transporter via facilitated diffusion (periplasm)
   2-Acyl-sn-glycero-3-phosphoethanolamine (n-C12:0) [periplasm] -> 2-Acyl-sn-glycero-3-phosphoethanolamine (n-C12:0) [cytosol]

8. 2-Acyl-sn-glycero-3-phosphoethanolamine (n-C14:1) transporter via facilitated diffusion (periplasm)
   2-Acyl-sn-glycero-3-phosphoethanolamine (n-C14:1) [periplasm] -> 2-Acyl-sn-glycero-3-phosphoethanolamine (n-C14:1) [cytosol]

9. 2-Acyl-sn-glycero-3-phosphoethanolamine (n-C16:0) transporter via facilitated diffusion (periplasm)
   2-Acyl-sn-glycero-3-phosphoethanolamine (n-C16:0) [periplasm] -> 2-Acyl-sn-glycero-3-phosphoethanolamine (n-C16:0) [cytosol]

10. 2-Acyl-sn-glycero-3-phosphoethanolamine (n-C16:1) transporter via facilitated diffusion (periplasm)
   2-Acyl-sn-glycero-3-phosphoethanolamine (n-C16:1) [periplasm] -> 2-Acyl-sn-glycero-3-phosphoethanolamine (n-C16:1) [cytosol]

11. 2-Acyl-sn-glycero-3-phosphoethanolamine (n-C18:0) transporter via facilitated diffusion (periplasm)
   2-Acyl-sn-glycero-3-phosphoethanolamine (n-C18:0) [periplasm] -> 2-Acyl-sn-glycero-3-phosphoethanolamine (n-C18:0) [cytosol]

12. 2-Acyl-sn-glycero-3-phosphoethanolamine (n-C18:1) transporter via facilitated diffusion (periplasm)
   2-Acyl-sn-glycero-3-phosphoethanolamine (n-C18:1) [periplasm] -> 2-Acyl-sn-glycero-3-phosphoethanolamine (n-C18:1) [cytosol]

13. 2-Acyl-sn-glycero-3-phosphoglycerol (n-C12:0) transporter via facilitated diffusion (periplasm)
   2-Acyl-sn-glycero-3-phosphoglycerol (n-C12:0) [periplasm] -> 2-Acyl-sn-glycero-3-phosphoglycerol (n-C12:0) [cytosol]

14. 2-Acyl-sn-glycero-3-phosphoglycerol (n-C14:0) transporter via facilitated diffusion (periplasm)
   2-Acyl-sn-glycero-3-phosphoglycerol (n-C14:0) [periplasm] -> 2-Acyl-sn-glycero-3-phosphoglycerol (n-C14:0) [cytosol]

15. 2-Acyl-sn-glycero-3-phosphoglycerol (n-C14:1) transporter via facilitated diffusion (periplasm)
   2-Acyl-sn-glycero-3-phosphoglycerol (n-C14:1) [periplasm] -> 2-Acyl-sn-glycero-3-phosphoglycerol (n-C14:1) [cytosol]

16. 2-Acyl-sn-glycero-3-phosphoglycerol (n-C16:0) transporter via facilitated diffusion (periplasm)
   2-Acyl-sn-glycero-3-phosphoglycerol (n-C16:0) [periplasm] -> 2-Acyl-sn-glycero-3-phosphoglycerol (n-C16:0) [cytosol]

17. 2-Acyl-sn-glycero-3-phosphoglycerol (n-C16:1) transporter via facilitated diffusion (periplasm)
   2-Acyl-sn-glycero-3-phosphoglycerol (n-C16:1) [periplasm] -> 2-Acyl-sn-glycero-3-phosphoglycerol (n-C16:1) [cytosol]

18. 2-Acyl-sn-glycero-3-phosphoglycerol (n-C18:0) transporter via facilitated diffusion (periplasm)
   2-Acyl-sn-glycero-3-phosphoglycerol (n-C18:0) [periplasm] -> 2-Acyl-sn-glycero-3-phosphoglycerol (n-C18:0) [cytosol]

19. 2-Acyl-sn-glycero-3-phosphoglycerol (n-C18:1) transporter via facilitated diffusion (periplasm)
   2-Acyl-sn-glycero-3-phosphoglycerol (n-C18:1) [periplasm] -> 2-Acyl-sn-glycero-3-phosphoglycerol (n-C18:1) [cytosol]

20. Na+/Isovalerate symport (periplasm)
   Sodium [periplasm] + 3-Methylbutanoic acid [periplasm] -> Sodium [cytosol] + 3-Methylbutanoic acid [cytosol]

21. 4 hydroxyphenylacetate transport in via proton symport periplasm
   H+ [periplasm] + 4-Hydroxyphenylacetate [periplasm] -> H+ [cytosol] + 4-Hydroxyphenylacetate [cytosol]
   Genes: WP_091541883.1

22. Acetoacetate transport via proton symport  (periplasm)
   Acetoacetate [periplasm] + H+ [periplasm] <-> Acetoacetate [cytosol] + H+ [cytosol]
   Genes: WP_091539244.1

23. N-Acetyl-D-glucosamine transport via PEP:Pyr PTS  (periplasm)
   Phosphoenolpyruvate [cytosol] + N-Acetyl-D-glucosamine [periplasm] -> N-Acetyl-D-glucosamine 6-phosphate [cytosol] + Pyruvate [cytosol]
   Genes: WP_091539473.1 and WP_091541821.1 and WP_091543063.1

24. Adenine transport via proton symport (reversible) (periplasm)
   Adenine [periplasm] + H+ [periplasm] <-> Adenine [cytosol] + H+ [cytosol]
   Genes: WP_091543414.1 or WP_091546852.1

25. D-alanyl-D-alanine (DalaDala) transport via ABC system (periplasm)
   ATP [cytosol] + H2O [cytosol] + D-Alanyl-D-alanine [periplasm] -> ADP [cytosol] + D-Alanyl-D-alanine [cytosol] + H+ [cytosol] + Phosphate [cytosol]
   Genes: WP_091539423.1 and WP_091539426.1 and WP_091539428.1 and WP_091543854.1 and WP_091543857.1

26. L-arginine transport via ABC system (periplasm), EC 3.6.3.21
   ATP [cytosol] + H2O [cytosol] + L-Arginine [periplasm] -> ADP [cytosol] + L-Arginine [cytosol] + H+ [cytosol] + Phosphate [cytosol]
   Genes: WP_091545067.1 and WP_091547320.1

27. L-aspartate transport in via proton symport (periplasm)
   L-Aspartate [periplasm] + H+ [periplasm] -> L-Aspartate [cytosol] + H+ [cytosol]
   Genes: WP_091545162.1

28. Butanol transport via proton symport (periplasm)
   H+ [periplasm] + Butanol [periplasm] <-> H+ [cytosol] + Butanol [cytosol]

29. Butyrate transport via proton symport, reversible (periplasm)
   Butyrate (n-C4:0) [periplasm] + H+ [periplasm] <-> Butyrate (n-C4:0) [cytosol] + H+ [cytosol]
   Genes: WP_091539244.1

30. Catechol transport via diffusion   periplasm
   Catechol [periplasm] <-> Catechol [cytosol]

31. Cellobiose transport via PEPPyr PTS
   Phosphoenolpyruvate [cytosol] + Cellobiose [extracellular space] -> Pyruvate [cytosol] + 6pgg c [cytosol]
   Genes: (WP_091541821.1 and WP_091543869.1 and WP_091546498.1) or (WP_091541493.1 and WP_091541500.1 and WP_091541821.1 and WP_091543869.1 and WP_091546498.1)

32. L-Cysteinylglycine (Cys-Gly) transport via ABC system (periplasm)
   ATP [cytosol] + H2O [cytosol] + Cys-Gly [periplasm] -> ADP [cytosol] + Cys-Gly [cytosol] + H+ [cytosol] + Phosphate [cytosol]
   Genes: WP_091539423.1 and WP_091539426.1 and WP_091539428.1 and WP_091543854.1 and WP_091543857.1

33. Chitobiose transport via PEP:Pyr PTS (periplasm)
   Phosphoenolpyruvate [cytosol] + N,N'-diacetylchitobiose [periplasm] -> Diacetylchitobiose-6-phosphate [cytosol] + Pyruvate [cytosol]
   Genes: WP_091541821.1

34. CO2 transporter via diffusion (periplasm)
   CO2 [periplasm] <-> CO2 [cytosol]
   Genes: none (spontaneous)

35. D-alanine transport in via proton symport (periplasm)
   D-Alanine [periplasm] + H+ [periplasm] -> D-Alanine [cytosol] + H+ [cytosol]

36. D-arabinose transport via proton antiport (periplasm)
   H+ [periplasm] + D Arabinose [cytosol] -> H+ [cytosol] + D Arabinose [periplasm]
   Genes: WP_091545136.1

37. Ethanol reversible transport via diffusion (periplasm)
   Ethanol [periplasm] <-> Ethanol [cytosol]
   Genes: none (spontaneous)

38. Iron (II) transport via ABC system (GTP) (periplasm)
   GTP [cytosol] + H2O [cytosol] + Fe2+ [periplasm] -> Fe2+ [cytosol] + GDP [cytosol] + H+ [cytosol] + Phosphate [cytosol]
   Genes: WP_091541724.1

39. Iron (III) transport via ABC system (GTP) (periplasm)
   GTP [cytosol] + H2O [cytosol] + Fe3+ [periplasm] -> Fe3+ [cytosol] + GDP [cytosol] + H+ [cytosol] + Phosphate [cytosol]
   Genes: WP_091541724.1

40. Enterochelin transport2 via ABC system periplasm
   ATP [cytosol] + Enterochelin [cytosol] + H2O [cytosol] -> ADP [cytosol] + H+ [cytosol] + Phosphate [cytosol] + Enterochelin [periplasm]
   Genes: WP_091541205.1

41. Fructoselysine transport via proton symport (periplasm)
   Fructoselysine [periplasm] + H+ [periplasm] -> Fructoselysine [cytosol] + H+ [cytosol]

42. D-fructose transport via PEP:Pyr PTS (periplasm)
   Phosphoenolpyruvate [cytosol] + D-Fructose [periplasm] -> D-Fructose 1-phosphate [cytosol] + Pyruvate [cytosol]

43. D-glucose transport via PEP:Pyr PTS (periplasm)
   Phosphoenolpyruvate [cytosol] + D-Glucose [periplasm] -> D-Glucose 6-phosphate [cytosol] + Pyruvate [cytosol]
   Genes: (WP_091539468.1 and WP_091543063.1) or (WP_091539468.1 and WP_091541821.1 and WP_091543063.1 and WP_091543778.1)

44. L-glutamate transport via proton symport, reversible (periplasm)
   L-Glutamate [periplasm] + H+ [periplasm] <-> L-Glutamate [cytosol] + H+ [cytosol]
   Genes: WP_091545162.1

45. D-glycerate transport via proton symport, reversible (periplasm)
   (R)-Glycerate [periplasm] + H+ [periplasm] <-> (R)-Glycerate [cytosol] + H+ [cytosol]
   Genes: WP_091541077.1

46. Glycolate transport via proton symport, reversible (periplasm)
   Glycolate [periplasm] + H+ [periplasm] <-> Glycolate [cytosol] + H+ [cytosol]
   Genes: WP_091546163.1

47. Glycerol transport via channel (periplasm)
   Glycerol [cytosol] <-> Glycerol [periplasm]
   Genes: none (spontaneous)

48. Guanine transport in via proton symport (periplasm)
   Guanine [periplasm] + H+ [periplasm] -> Guanine [cytosol] + H+ [cytosol]
   Genes: WP_091546852.1

49. H2O transport via diffusion (periplasm)
   H2O [periplasm] <-> H2O [cytosol]
   Genes: none (spontaneous)

50. H2s transport (periplasm)
   Hydrogen sulfide [cytosol] -> Hydrogen sulfide [periplasm]
   Genes: none (spontaneous)

51. Hexanoate transport via proton symport, reversible (periplasm)
   H+ [periplasm] + Hexanoate (n-C6:0) [periplasm] <-> H+ [cytosol] + Hexanoate (n-C6:0) [cytosol]
   Genes: WP_091539244.1

52. L-histidine transport via ABC system (periplasm), EC 3.6.3.21
   ATP [cytosol] + H2O [cytosol] + L-Histidine [periplasm] -> ADP [cytosol] + H+ [cytosol] + L-Histidine [cytosol] + Phosphate [cytosol]
   Genes: WP_091545067.1 and WP_091547320.1

53. L-histidine reversible transport via proton symport (periplasm)
   H+ [periplasm] + L-Histidine [periplasm] <-> H+ [cytosol] + L-Histidine [cytosol]

54. Hypoxanthine transport in via proton symport (periplasm)
   H+ [periplasm] + Hypoxanthine [periplasm] -> H+ [cytosol] + Hypoxanthine [cytosol]
   Genes: WP_091546852.1

55. L-lysine transport via ABC system (periplasm), EC 3.6.3.21
   ATP [cytosol] + H2O [cytosol] + L-Lysine [periplasm] -> ADP [cytosol] + H+ [cytosol] + L-Lysine [cytosol] + Phosphate [cytosol]
   Genes: WP_091545067.1 and WP_091547320.1

56. Maltose transport via PEP:Pyr PTS (periplasm)
   Phosphoenolpyruvate [cytosol] + Maltose [periplasm] -> Maltose 6'-phosphate [cytosol] + Pyruvate [cytosol]
   Genes: (WP_091539468.1 and WP_091543063.1) or (WP_091539468.1 and WP_091541821.1 and WP_091543063.1 and WP_091543778.1)

57. Methanol reversible transport via diffusion (periplasm)
   Methanol [periplasm] <-> Methanol [cytosol]
   Genes: none (spontaneous)

58. Nitrogen exchange, diffusion (periplasm)
   Nitrogen [periplasm] <-> Nitrogen [cytosol]

59. Nitrate transport in via proton symport (periplasm)
   H+ [periplasm] + Nitrate [periplasm] -> H+ [cytosol] + Nitrate [cytosol]

60. Oxalate:Formate antiporter (periplasm)
   Formate [cytosol] + Oxalate [periplasm] <-> Oxalate [cytosol] + Formate [periplasm]
   Genes: WP_091544239.1

61. Phosphatidate transport via ABC system (n-C12:0, periplasm)
   ATP [cytosol] + H2O [cytosol] + 1,2-didodecanoyl-sn-glycerol 3-phosphate [cytosol] -> ADP [cytosol] + H+ [cytosol] + Phosphate [cytosol] + 1,2-didodecanoyl-sn-glycerol 3-phosphate [periplasm]
   Genes: WP_091540063.1 or WP_091544168.1

62. Phosphatidate transport via ABC system (n-C16:0, periplasm)
   ATP [cytosol] + H2O [cytosol] + 1,2-dihexadecanoyl-sn-glycerol 3-phosphate [cytosol] -> ADP [cytosol] + H+ [cytosol] + Phosphate [cytosol] + 1,2-dihexadecanoyl-sn-glycerol 3-phosphate [periplasm]
   Genes: WP_091540063.1 or WP_091544168.1

63. Phosphatidate transport via ABC system (n-C16:1, periplasm)
   ATP [cytosol] + H2O [cytosol] + 1,2-dihexadec-9-enoyl-sn-glycerol 3-phosphate [cytosol] -> ADP [cytosol] + H+ [cytosol] + Phosphate [cytosol] + 1,2-dihexadec-9-enoyl-sn-glycerol 3-phosphate [periplasm]
   Genes: WP_091540063.1 or WP_091544168.1

64. Phosphatidate transport via ABC system (n-C18:0, periplasm)
   ATP [cytosol] + H2O [cytosol] + 1,2-dioctadecanoyl-sn-glycerol 3-phosphate [cytosol] -> ADP [cytosol] + H+ [cytosol] + Phosphate [cytosol] + 1,2-dioctadecanoyl-sn-glycerol 3-phosphate [periplasm]
   Genes: WP_091540063.1 or WP_091544168.1

65. Phenylacetic acid transport via sodium symport MSF
   Sodium [periplasm] + Phenylacetic acid [periplasm] <-> Sodium [cytosol] + Phenylacetic acid [cytosol]

66. Phosphatidylethanolamine transport via ABC system (n-C12:0, periplasm)
   ATP [cytosol] + H2O [cytosol] + Phosphatidylethanolamine (didodecanoyl, n-C12:0) [cytosol] -> ADP [cytosol] + H+ [cytosol] + Phosphate [cytosol] + Phosphatidylethanolamine (didodecanoyl, n-C12:0) [periplasm]
   Genes: WP_091540063.1 or WP_091544168.1

67. Phosphatidylethanolamine transport via ABC system (n-C14:0, periplasm)
   ATP [cytosol] + H2O [cytosol] + Phosphatidylethanolamine (ditetradecanoyl, n-C14:0) [cytosol] -> ADP [cytosol] + H+ [cytosol] + Phosphate [cytosol] + Phosphatidylethanolamine (ditetradecanoyl, n-C14:0) [periplasm]
   Genes: WP_091540063.1 or WP_091544168.1

68. Phosphatidylethanolamine transport via ABC system (n-C14:1, periplasm)
   ATP [cytosol] + H2O [cytosol] + Phosphatidylethanolamine (ditetradec-7-enoyl, n-C14:1) [cytosol] -> ADP [cytosol] + H+ [cytosol] + Phosphate [cytosol] + Phosphatidylethanolamine (ditetradec-7-enoyl, n-C14:1) [periplasm]
   Genes: WP_091540063.1 or WP_091544168.1

69. Phosphatidylethanolamine transport via ABC system (n-C16:0, periplasm)
   ATP [cytosol] + H2O [cytosol] + Phosphatidylethanolamine (dihexadecanoyl, n-C16:0) [cytosol] -> ADP [cytosol] + H+ [cytosol] + Phosphate [cytosol] + Phosphatidylethanolamine (dihexadecanoyl, n-C16:0) [periplasm]
   Genes: WP_091540063.1 or WP_091544168.1

70. Phosphatidylethanolamine transport via ABC system (n-C16:1, periplasm)
   ATP [cytosol] + H2O [cytosol] + Phosphatidylethanolamine (dihexadec-9enoyl, n-C16:1) [cytosol] -> ADP [cytosol] + H+ [cytosol] + Phosphate [cytosol] + Phosphatidylethanolamine (dihexadec-9enoyl, n-C16:1) [periplasm]
   Genes: WP_091540063.1 or WP_091544168.1

71. Phosphatidylethanolamine transport via ABC system (n-C18:0, periplasm)
   ATP [cytosol] + H2O [cytosol] + Phosphatidylethanolamine (dioctadecanoyl, n-C18:0) [cytosol] -> ADP [cytosol] + H+ [cytosol] + Phosphate [cytosol] + Phosphatidylethanolamine (dioctadecanoyl, n-C18:0) [periplasm]
   Genes: WP_091540063.1 or WP_091544168.1

72. Phosphatidylethanolamine transport via ABC system (n-C18:1, periplasm)
   ATP [cytosol] + H2O [cytosol] + Phosphatidylethanolamine (dioctadec-11-enoyl, n-C18:1) [cytosol] -> ADP [cytosol] + H+ [cytosol] + Phosphate [cytosol] + Phosphatidylethanolamine (dioctadec-11-enoyl, n-C18:1) [periplasm]
   Genes: WP_091540063.1 or WP_091544168.1

73. Phosphatidylglycerol transport via ABC system (n-C12:0, periplasm)
   ATP [cytosol] + H2O [cytosol] + Phosphatidylglycerol (didodecanoyl, n-C12:0) [cytosol] -> ADP [cytosol] + H+ [cytosol] + Phosphate [cytosol] + Phosphatidylglycerol (didodecanoyl, n-C12:0) [periplasm]
   Genes: WP_091540063.1 or WP_091544168.1

74. Phosphatidylglycerol transport via ABC system (n-C14:0, periplasm)
   ATP [cytosol] + H2O [cytosol] + Phosphatidylglycerol (ditetradecanoyl, n-C14:0) [cytosol] -> ADP [cytosol] + H+ [cytosol] + Phosphate [cytosol] + Phosphatidylglycerol (ditetradecanoyl, n-C14:0) [periplasm]
   Genes: WP_091540063.1 or WP_091544168.1

75. Phosphatidylglycerol transport via ABC system (n-C14:1, periplasm)
   ATP [cytosol] + H2O [cytosol] + Phosphatidylglycerol (ditetradec-7-enoyl, n-C14:1) [cytosol] -> ADP [cytosol] + H+ [cytosol] + Phosphate [cytosol] + Phosphatidylglycerol (ditetradec-7-enoyl, n-C14:1) [periplasm]
   Genes: WP_091540063.1 or WP_091544168.1

76. Phosphatidylglycerol transport via ABC system (n-C16:0, periplasm)
   ATP [cytosol] + H2O [cytosol] + Phosphatidylglycerol (dihexadecanoyl, n-C16:0) [cytosol] -> ADP [cytosol] + H+ [cytosol] + Phosphate [cytosol] + Phosphatidylglycerol (dihexadecanoyl, n-C16:0) [periplasm]
   Genes: WP_091540063.1 or WP_091544168.1

77. Phosphatidylglycerol transport via ABC system (n-C16:1, periplasm)
   ATP [cytosol] + H2O [cytosol] + Phosphatidylglycerol (dihexadec-9-enoyl, n-C16:1) [cytosol] -> ADP [cytosol] + H+ [cytosol] + Phosphate [cytosol] + Phosphatidylglycerol (dihexadec-9-enoyl, n-C16:1) [periplasm]
   Genes: WP_091540063.1 or WP_091544168.1

78. Phosphatidylglycerol transport via ABC system (n-C18:0, periplasm)
   ATP [cytosol] + H2O [cytosol] + Phosphatidylglycerol (dioctadecanoyl, n-C18:0) [cytosol] -> ADP [cytosol] + H+ [cytosol] + Phosphate [cytosol] + Phosphatidylglycerol (dioctadecanoyl, n-C18:0) [periplasm]
   Genes: WP_091540063.1 or WP_091544168.1

79. Phosphatidylglycerol transport via ABC system (n-C18:1, periplasm)
   ATP [cytosol] + H2O [cytosol] + Phosphatidylglycerol (dioctadec-11-enoyl, n-C18:1) [cytosol] -> ADP [cytosol] + H+ [cytosol] + Phosphate [cytosol] + Phosphatidylglycerol (dioctadec-11-enoyl, n-C18:1) [periplasm]
   Genes: WP_091540063.1 or WP_091544168.1

80. Phosphatidylglycerophosphate transport via ABC system (n-C12:0, periplasm)
   ATP [cytosol] + H2O [cytosol] + Phosphatidylglycerophosphate (didodecanoyl, n-C12:0) [cytosol] -> ADP [cytosol] + H+ [cytosol] + Phosphate [cytosol] + Phosphatidylglycerophosphate (didodecanoyl, n-C12:0) [periplasm]
   Genes: WP_091540063.1 or WP_091544168.1

81. Phosphatidylglycerophosphate transport via ABC system (n-C14:0, periplasm)
   ATP [cytosol] + H2O [cytosol] + Phosphatidylglycerophosphate (ditetradecanoyl, n-C14:0) [cytosol] -> ADP [cytosol] + H+ [cytosol] + Phosphate [cytosol] + Phosphatidylglycerophosphate (ditetradecanoyl, n-C14:0) [periplasm]
   Genes: WP_091540063.1 or WP_091544168.1

82. Phosphatidylglycerophosphate transport via ABC system (n-C14:1, periplasm)
   ATP [cytosol] + H2O [cytosol] + Phosphatidylglycerophosphate (ditetradec-7-enoyl, n-C14:1) [cytosol] -> ADP [cytosol] + H+ [cytosol] + Phosphate [cytosol] + Phosphatidylglycerophosphate (ditetradec-7-enoyl, n-C14:1) [periplasm]
   Genes: WP_091540063.1 or WP_091544168.1

83. Phosphatidylglycerophosphate transport via ABC system (n-C16:0, periplasm)
   ATP [cytosol] + H2O [cytosol] + Phosphatidylglycerophosphate (dihexadecanoyl, n-C16:0) [cytosol] -> ADP [cytosol] + H+ [cytosol] + Phosphate [cytosol] + Phosphatidylglycerophosphate (dihexadecanoyl, n-C16:0) [periplasm]
   Genes: WP_091540063.1 or WP_091544168.1

84. Phosphatidylglycerophosphate transport via ABC system (n-C16:1, periplasm)
   ATP [cytosol] + H2O [cytosol] + Phosphatidylglycerophosphate (dihexadec-9-enoyl, n-C16:1) [cytosol] -> ADP [cytosol] + H+ [cytosol] + Phosphate [cytosol] + Phosphatidylglycerophosphate (dihexadec-9-enoyl, n-C16:1) [periplasm]
   Genes: WP_091540063.1 or WP_091544168.1

85. Phosphatidylglycerophosphate transport via ABC system (n-C18:0, periplasm)
   ATP [cytosol] + H2O [cytosol] + Phosphatidylglycerophosphate (dioctadecanoyl, n-C18:0) [cytosol] -> ADP [cytosol] + H+ [cytosol] + Phosphate [cytosol] + Phosphatidylglycerophosphate (dioctadecanoyl, n-C18:0) [periplasm]
   Genes: WP_091540063.1 or WP_091544168.1

86. Phosphatidylglycerophosphate transport via ABC system (n-C18:1, periplasm)
   ATP [cytosol] + H2O [cytosol] + Phosphatidylglycerophosphate (dioctadec-11-enoyl, n-C18:1) [cytosol] -> ADP [cytosol] + H+ [cytosol] + Phosphate [cytosol] + Phosphatidylglycerophosphate (dioctadec-11-enoyl, n-C18:1) [periplasm]
   Genes: WP_091540063.1 or WP_091544168.1

87. Inorganic diphosphatase (one proton translocation) (periplasm), EC 3.6.1.1
   H2O [cytosol] + Diphosphate [cytosol] -> 2 Phosphate [cytosol] + H+ [periplasm]
   Genes: WP_091546676.1

88. Na+/Propionate symporter (periplasm)
   Sodium [periplasm] + Propionate (n-C3:0) [periplasm] -> Sodium [cytosol] + Propionate (n-C3:0) [cytosol]

89. Putrescine transport via ABC system (periplasm), EC 3.6.3.31
   ATP [cytosol] + H2O [cytosol] + Putrescine [periplasm] -> ADP [cytosol] + H+ [cytosol] + Phosphate [cytosol] + Putrescine [cytosol]
   Genes: WP_091539854.1

90. D-ribose transport via ABC system (periplasm), EC 3.6.3.17
   ATP [cytosol] + H2O [cytosol] + D-Ribose [periplasm] -> ADP [cytosol] + H+ [cytosol] + Phosphate [cytosol] + D-Ribose [cytosol]
   Genes: WP_091541357.1

91. Salmochelin S4 transport via ABC system periplasm
   ATP [cytosol] + H2O [cytosol] + Salmochelin-S4 [cytosol] -> ADP [cytosol] + H+ [cytosol] + Phosphate [cytosol] + Salmochelin-S4 [periplasm]
   Genes: WP_091541205.1

92. Salicin transport via PEPPyr  periplasm
   Phosphoenolpyruvate [cytosol] + Salicin [periplasm] -> Pyruvate [cytosol] + Salicin 6-phosphate [cytosol]

93. L-serine via sodium symport (periplasm)
   Sodium [periplasm] + L-Serine [periplasm] -> Sodium [cytosol] + L-Serine [cytosol]
   Genes: WP_091539999.1

94. L-threonine reversible transport via proton symport (periplasm)
   H+ [periplasm] + L-Threonine [periplasm] <-> H+ [cytosol] + L-Threonine [cytosol]

95. L-threonine  via sodium symport (periplasm)
   Sodium [periplasm] + L-Threonine [periplasm] -> Sodium [cytosol] + L-Threonine [cytosol]
   Genes: WP_091539999.1

96. UHBZ1t LPAREN pp RPAREN
   H+ [periplasm] + 4-Hydroxybenzoate [periplasm] <-> 4-Hydroxybenzoate [cytosol] + H+ [cytosol]

97. L-xylulose transport in via proton symport (periplasm)
   H+ [periplasm] + L-Xylulose [periplasm] -> H+ [cytosol] + L-Xylulose [cytosol]
   Genes: WP_091538699.1 and WP_091538705.1 and WP_091539811.1

98. L-cysteine uptake via ABC system (periplasm), EC 3.6.3.21
   ATP [cytosol] + H2O [cytosol] + L-Cysteine [periplasm] -> ADP [cytosol] + L-Cysteine [cytosol] + H+ [cytosol] + Phosphate [cytosol]
   Genes: WP_091541422.1 and WP_091541425.1 and WP_091541427.1

99. L-cysteine export via facilitated transport
   L-Cysteine [cytosol] -> L-Cysteine [periplasm]
   Genes: WP_091543363.1 or WP_091544253.1

Genes: WP_091541883.1, WP_091539244.1, WP_091539473.1, WP_091541821.1, WP_091543063.1, WP_091543414.1, WP_091546852.1, WP_091539423.1, WP_091539426.1, WP_091539428.1, WP_091543854.1, WP_091543857.1, WP_091545067.1, WP_091547320.1, WP_091545162.1, WP_091543869.1, WP_091546498.1, WP_091541493.1, WP_091541500.1, WP_091541422.1, WP_091541425.1, WP_091541427.1, WP_091543363.1, WP_091544253.1, WP_091545136.1, WP_091541724.1, WP_091541205.1, WP_091539468.1, WP_091543778.1, WP_091541077.1, WP_091546163.1, WP_091544239.1, WP_091540063.1, WP_091544168.1, WP_091546676.1, WP_091539854.1, WP_091541357.1, WP_091539999.1, WP_091538699.1, WP_091538705.1, WP_091539811.1